Ribosome - Bergeyella cardium
KEGG pathway bcad03010
Organism: Bergeyella cardium (Prokaryotes > Bacteria > Bacteroidota > Bergeyella)
Derived from the reference map by orthology, which does not show that the pathway is active here.
Class: Genetic Information Processing > Translation

[Genes]
* DBX24_04560: 16S ribosomal RNA [K01977]
* DBX24_05165: 16S ribosomal RNA [K01977]
* DBX24_05600: 16S ribosomal RNA [K01977]
* DBX24_04575: 23S ribosomal RNA [K01980]
* DBX24_05180: 23S ribosomal RNA [K01980]
* DBX24_05615: 23S ribosomal RNA [K01980]
* rrf (DBX24_04580): 5S ribosomal RNA [K01985]
* rrf (DBX24_05185): 5S ribosomal RNA [K01985]
* rrf (DBX24_05620): 5S ribosomal RNA [K01985]
* rpsA (DBX24_08655): 30S ribosomal protein S1 [K02945]
* rpsB (DBX24_05240): 30S ribosomal protein S2 [K02967]
* rpsC (DBX24_04080): 30S ribosomal protein S3 [K02982]
* rpsD (DBX24_03985): 30S ribosomal protein S4 [K02986]
* rpsE (DBX24_04025): 30S ribosomal protein S5 [K02988]
* DBX24_08825: 30S ribosomal protein S6 [K02990]
* rpsG (DBX24_05515): 30S ribosomal protein S7 [K02992]
* rpsH (DBX24_04040): 30S ribosomal protein S8 [K02994]
* rpsI (DBX24_05235): 30S ribosomal protein S9 [K02996]
* rpsJ (DBX24_05525): 30S ribosomal protein S10 [K02946]
* rpsK (DBX24_03990): 30S ribosomal protein S11 [K02948]
* DBX24_05510: 30S ribosomal protein S12 [K02950]
* rpsM (DBX24_03995): 30S ribosomal protein S13 [K02952]
* rpsN (DBX24_04045): 30S ribosomal protein S14 [K02954]
* rpsO (DBX24_05950): 30S ribosomal protein S15 [K02956]
* DBX24_02015: 30S ribosomal protein S16 [K02959]
* rpsQ (DBX24_04065): 30S ribosomal protein S17 [K02961]
* rpsR (DBX24_08820): 30S ribosomal protein S18 [K02963]
* rpsS (DBX24_04090): 30S ribosomal protein S19 [K02965]
* DBX24_04150: 30S ribosomal protein S20 [K02968]
* DBX24_03870: 30S ribosomal protein S21 [K02970]
* DBX24_03500: 50S ribosomal protein L1 [K02863]
* rplB (DBX24_04095): 50S ribosomal protein L2 [K02886]
* rplC (DBX24_04110): 50S ribosomal protein L3 [K02906]
* rplD (DBX24_04105): 50S ribosomal protein L4 [K02926]
* rplE (DBX24_04050): 50S ribosomal protein L5 [K02931]
* rplF (DBX24_04035): 50S ribosomal protein L6 [K02933]
* DBX24_08815: 50S ribosomal protein L9 [K02939]
* DBX24_03505: 50S ribosomal protein L10 [K02864]
* rplK (DBX24_03495): 50S ribosomal protein L11 [K02867]
* rplL (DBX24_03510): 50S ribosomal protein L7/L12 [K02935]
* rplM (DBX24_05230): 50S ribosomal protein L13 [K02871]
* rplN (DBX24_04060): 50S ribosomal protein L14 [K02874]
* rplO (DBX24_04015): 50S ribosomal protein L15 [K02876]
* rplP (DBX24_04075): 50S ribosomal protein L16 [K02878]
* rplQ (DBX24_03975): 50S ribosomal protein L17 [K02879]
* DBX24_04030: 50S ribosomal protein L18 [K02881]
* rplS (DBX24_08360): 50S ribosomal protein L19 [K02884]
* rplT (DBX24_00015): 50S ribosomal protein L20 [K02887]
* rplU (DBX24_05135): 50S ribosomal protein L21 [K02888]
* rplV (DBX24_04085): 50S ribosomal protein L22 [K02890]
* rplW (DBX24_04100): 50S ribosomal protein L23 [K02892]
* rplX (DBX24_04055): 50S ribosomal protein L24 [K02895]
* DBX24_02235: 50S ribosomal protein L25/general stress protein Ctc [K02897]
* rpmA (DBX24_05140): 50S ribosomal protein L27 [K02899]
* DBX24_03025: 50S ribosomal protein L28 [K02902]
* rpmC (DBX24_04070): 50S ribosomal protein L29 [K02904]
* rpmD (DBX24_04020): 50S ribosomal protein L30 [K02907]
* DBX24_05280: type
* rpmF (DBX24_03080): 50S ribosomal protein L32 [K02911]
* rpmG (DBX24_03020): 50S ribosomal protein L33 [K02913]
* rpmH (DBX24_06285): 50S ribosomal protein L34 [K02914]
* rpmI (DBX24_00020): 50S ribosomal protein L35 [K02916]
* rpmJ (DBX24_04000): 50S ribosomal protein L36 [K02919]
